AGORA2 Paeniclostridium sordellii DA108: Thiamine metabolism
Organism: Paeniclostridium sordellii DA108
7 reactions and 10 genes.
Reactions are grouped by the subsystem they have in other AGORA2 strains.

1. thiazole phosphate synthesis (THZPSN)
   ATP + L-cysteine + 1-deoxy-D-xylulose 5-phosphate + L-tyrosine => 4-Hydroxy-benzyl alcohol + 4-Methyl-5-(2-phosphoethyl)-thiazole + L-alanine + AMP + CO2 + H2O + H+ + Diphosphate  (cytoplasm)
   Genes: unknown genes and (Paeniclostridium_sordellii_DA108__.RAST.CDS.585 or Paeniclostridium_sordellii_DA108__.RAST.CDS.3376 or Paeniclostridium_sordellii_DA108__.RAST.CDS.3175 or Paeniclostridium_sordellii_DA108__.RAST.CDS.1294 or Paeniclostridium_sordellii_DA108__.RAST.CDS.2821)
   MetaNetX MNXR69971

2. thiamine-phosphate diphosphorylase (TMPPP), EC 2.5.1.3
   2-Methyl-4-amino-5-hydroxymethylpyrimidine diphosphate + 4-Methyl-5-(2-phosphoethyl)-thiazole + H+ => Diphosphate + Thiamin monophosphate  (cytoplasm)
   Genes: Paeniclostridium_sordellii_DA108__.RAST.CDS.1706
   MetaNetX MNXR55960

3. Thiamin Pyrophosphokinase (Ec 2.7.6.2) (TMDPK)
   ATP + Thiamin => AMP + H+ + Thiamine diphosphate  (cytoplasm)
   Genes: Paeniclostridium_sordellii_DA108__.RAST.CDS.2166
   KEGG R00619; MetaNetX MNXR104886

4. thiaminase (TMN), EC 3.5.99.2
   H2O + Thiamin => 4-Amino-5-hydroxymethyl-2-methylpyrimidine + 4-Methyl-5-(2-hydroxyethyl)-thiazole + H+  (cytoplasm)
   Genes: Paeniclostridium_sordellii_DA108__.RAST.CDS.1704
   MetaNetX MNXR5106

5. hydroxymethylpyrimidine kinase (ATP) (HMPK1), EC 2.7.1.49
   4-Amino-5-hydroxymethyl-2-methylpyrimidine + ATP => 4-Amino-2-methyl-5-phosphomethylpyrimidine + ADP + H+  (cytoplasm)
   Genes: Paeniclostridium_sordellii_DA108__.RAST.CDS.1702
   MetaNetX MNXR2985

6. phosphomethylpyrimidine kinase (PMPK), EC 2.7.4.7
   4-Amino-2-methyl-5-phosphomethylpyrimidine + ATP => 2-Methyl-4-amino-5-hydroxymethylpyrimidine diphosphate + ADP  (cytoplasm)
   Genes: Paeniclostridium_sordellii_DA108__.RAST.CDS.1702
   MetaNetX MNXR69768

7. hydroxyethylthiazole kinase (HETZK), EC 2.7.1.50
   4-Methyl-5-(2-hydroxyethyl)-thiazole + ATP => 4-Methyl-5-(2-phosphoethyl)-thiazole + ADP + H+  (cytoplasm)
   Genes: Paeniclostridium_sordellii_DA108__.RAST.CDS.1703
   MetaNetX MNXR2946